Rubisco shunt

Organism: Catharanthus roseus
Source: CroseusCyc enzyme list, placed on PMN pathways by enzyme name (computationally predicted pathway/genome database)

Identifier: PWY-5723
Pathway class: Generation of Precursor Metabolites and Energy
Linked pathways: pyruvate -> pyruvate decarboxylation to acetyl CoA
Evidence in the reference record: computational

Summary (from the reference record of this pathway):
Oil is a major carbon reserve in most plant seeds. Conversion of carbohydrates to oil is generally achieved by glycolysis I (from glucose 6-phosphate) and glycolysis IV (plant cytosol). Pyruvate, the end product of glycolysis, is further decarboxylated to acetyl-CoA, the precursor for fatty acid and oil biosynthesis. However, in the process, one-third of carbon is lost as CO2. An elegant experiment recently reported by Schwender et. al.[PMID 15592419], illustrated the existence of a Rubisco shunt. Comparing to glycolysis, the Rubisco shunt results in an increase of carbon conversion efficiency, yielding 20% more acetyl-CoA with 40% less carbon loss. They further showed that in oilseed rape, the Rubisco shunt is responsible for the production of 37% -75% of phosphoglycerate in the developing embryo. There are three stages in the Rubisco shunt. Stage I is composed of the non-oxidative pentose phosphate pathway (in reverse direction of what is shown in pentose phosphate pathway (non-oxidative branch)), where a series re-arrangement of carbon skeleton converts the six-carbon sugar fructose-6-phosphate to the five-carbon sugar ribulose-5-phosphate. Ribulose-5-phosphate is further converted to ribulose-1,5-bisphosphate. The net change is: 5 fructose-6-phosphate = 6 ribulose-1,5-bisphosphate Stage II is catalyzed by the carboxylase activity of Rubisco, which fixes one molecule CO2 with one molecule ribulose-1,5-bisphosphate yielding two molecules three-carbon phosphoglycerate. The net change is: 6 ribulose-1,5-bisphosphate + 6 CO2 = 12 phosphoglycerate In stage III, phosphoglycerate is converted to pyruvate via the later steps of glycolysis. Pyruvate is further metabolized to acetyl-CoA which fuels fatty acid biosynthesis (fatty acid biosynthesis initiation I and seed oil (diacylglycerol and triacylglycerol biosynthesis) accumulation. The net change is: 12 phosphoglycerate = 12 acetyl-CoA + 12 CO2 Overall, the net carbon stoichiometry via Rubisco shunt is: 5 fructose-6-phosphate = 12 acetyl-CoA + 6 CO2 Comparing to glycolysis: 5 fructose-6-phosphate = 10 acetyl-CoA + 10 CO2 Thus Rubisco shunt allows the conversion of carbohydrate into 20% more acetyl-CoA than glycolysis, and has 40% less carbon loss as CO2. Note that there is no active Calvin-Benson-Bassham cycle following the Rubisco step in developing seeds. This allows the continuation of Rubisco shunt to stage III. The whole pathway is located in the plastid.

Reactions in order:
1. β-D-fructofuranose 6-phosphate + D-glyceraldehyde 3-phosphate <=> D-erythrose 4-phosphate + D-xylulose 5-phosphate (EC 2.2.1.1; 2TRANSKETO-RXN)
   enzyme: transketolase, encoded by CRO_126855, CRO_110038
2. β-D-fructofuranose 6-phosphate + D-erythrose 4-phosphate <=> D-sedoheptulose 7-phosphate + D-glyceraldehyde 3-phosphate (EC 2.2.1.2; TRANSALDOL-RXN)
   no enzyme is linked to this step in the database
3. D-sedoheptulose 7-phosphate + D-glyceraldehyde 3-phosphate <=> D-ribose 5-phosphate + D-xylulose 5-phosphate (EC 2.2.1.1; 1TRANSKETO-RXN)
   enzyme: transketolase, encoded by CRO_126855, CRO_110038
4. D-ribose 5-phosphate <=> D-ribulose 5-phosphate (EC 5.3.1.6; RIB5PISOM-RXN)
   enzyme: ribose-5-phosphate isomerase, encoded by CRO_132143, CRO_140853, CRO_121930
5. D-xylulose 5-phosphate <=> D-ribulose 5-phosphate (EC 5.1.3.1; RIBULP3EPIM-RXN)
   enzyme: ribulose-phosphate 3-epimerase, encoded by CRO_134109, CRO_106144
   follows step 3
6. D-ribulose 5-phosphate + ATP => H+ + D-ribulose-1,5-bisphosphate + ADP (EC 2.7.1.19; PHOSPHORIBULOKINASE-RXN)
   enzyme: phosphoribulokinase, encoded by CRO_107732
   follows step 4
7. D-ribulose-1,5-bisphosphate + CO2 + H2O => 2 3-phospho-D-glycerate + 2 H+ (EC 4.1.1.39; RIBULOSE-BISPHOSPHATE-CARBOXYLASE-RXN)
   enzyme: ribulose bisphosphate carboxylase, encoded by CRO_103165, CRO_131187, CRO_122942, CRO_121417, CRO_121418, CRO_121419, CRO_108000, CRO_104315, CRO_109134, CRO_109135, CRO_134832, CRO_113764, CRO_130431
8. 3-phospho-D-glycerate <=> 2-phospho-D-glycerate (EC 5.4.2.12; 3PGAREARR-RXN)
   enzyme: 2,3-bisphosphoglycerate-independent phosphoglycerate mutase, encoded by CRO_137372, CRO_116475, CRO_132974
9. 2-phospho-D-glycerate <=> phosphoenolpyruvate + H2O (EC 4.2.1.11; 2PGADEHYDRAT-RXN)
   enzyme: enolase, encoded by CRO_103014, CRO_138984
   follows step 7
10. H+ + phosphoenolpyruvate + ADP => pyruvate + ATP (EC 2.7.1.40; PEPDEPHOS-RXN)
   enzyme: pyruvate kinase, encoded by CRO_128409, CRO_139487, CRO_118014, CRO_121676, CRO_139005, CRO_111035, CRO_124935, CRO_130957, CRO_101611
   follows step 7

Genes (35): CRO_126855, CRO_110038, CRO_132143, CRO_140853, CRO_121930, CRO_134109, CRO_106144, CRO_107732, CRO_103165, CRO_131187, CRO_122942, CRO_121417, CRO_121418, CRO_121419, CRO_108000, CRO_104315, CRO_109134, CRO_109135, CRO_134832, CRO_113764, CRO_130431, CRO_137372, CRO_116475, CRO_132974, CRO_103014, CRO_138984, CRO_128409, CRO_139487, CRO_118014, CRO_121676, CRO_139005, CRO_111035, CRO_124935, CRO_130957, CRO_101611
